Propanoate metabolism - Bradymonas sediminis
KEGG pathway bsed00640
Organism: Bradymonas sediminis (Prokaryotes > Bacteria > Deltaproteobacteria > Bradymonas)
The steps and any description are KEGG's general ones. This genome's genes are matched to them by orthology.
Only part of this genome's gene assignments is listed here.
Class: Metabolism > Carbohydrate metabolism

Propanoyl-CoA metabolism, propanoyl-CoA => succinyl-CoA (module M00741, partly present)
1. Propanoyl-CoA => (S)-Methylmalonyl-CoA. ATP + Propanoyl-CoA + HCO3- <=> ADP + Orthophosphate + (S)-Methylmalonyl-CoA (R01859, EC 6.4.1.3). Catalysed by propionyl-CoA carboxylase beta subunit: DN745_06930; acetyl-CoA/propionyl-CoA carboxylase carboxyl transferase subunit: DN745_09200.
2. (S)-Methylmalonyl-CoA <=> (R)-Methylmalonyl-CoA. (R)-Methylmalonyl-CoA <=> (S)-Methylmalonyl-CoA (R02765, EC 5.1.99.1). Catalysed by methylmalonyl-CoA/ethylmalonyl-CoA epimerase: mce (DN745_12850).
3. (R)-Methylmalonyl-CoA <=> Succinyl-CoA (R00833, EC 5.4.99.2). Catalysed by methylmalonyl-CoA mutase, N-terminal domain: DN745_00275; methylmalonyl-CoA mutase, C-terminal domain: DN745_03745.

Further reactions
Propanoyl-CoA <=> Propenoyl-CoA. Propanoyl-CoA + Oxygen <=> Propenoyl-CoA + Hydrogen peroxide (R12356, EC 1.3.3.6). Catalysed by acyl-CoA oxidase: DN745_08645.
Propenoyl-CoA <=> 3-Hydroxypropionyl-CoA. 3-Hydroxypropionyl-CoA <=> Propenoyl-CoA + H2O (R03045, EC 4.2.1.17). Catalysed by 3-hydroxyacyl-CoA dehydrogenase / enoyl-CoA hydratase / 3-hydroxybutyryl-CoA epimerase: fadJ (DN745_00535).
(Z)-But-2-ene-1,2,3-tricarboxylate <=> (2S,3R)-3-Hydroxybutane-1,2,3-tricarboxylate. (2S,3R)-3-Hydroxybutane-1,2,3-tricarboxylate <=> (Z)-But-2-ene-1,2,3-tricarboxylate + H2O (R04425, EC 4.2.1.99). Catalysed by aconitate hydratase A / 2-methylisocitrate dehydratase: acnA (DN745_15595).
(2S,3R)-3-Hydroxybutane-1,2,3-tricarboxylate <=> Succinate. (2S,3R)-3-Hydroxybutane-1,2,3-tricarboxylate <=> Pyruvate + Succinate (R00409, EC 4.1.3.30). Catalysed by isocitrate/methylisocitrate lyase: DN745_18290.
Propanoyl-CoA <=> Propionyladenylate. Propionyladenylate + CoA <=> AMP + Propanoyl-CoA (R00926, EC 6.2.1.1). Catalysed by acetyl-CoA synthetase: acs (DN745_18585).
Propionyladenylate <=> Propanoate. ATP + Propanoate <=> Diphosphate + Propionyladenylate (R01354, EC 6.2.1.1). Catalysed by acetyl-CoA synthetase: acs.
Propanoyl phosphate <=> Propanoyl-CoA. Propanoyl-CoA + Orthophosphate <=> Propanoyl phosphate + CoA (R00921, EC 2.3.1.8). Catalysed by phosphate acetyltransferase: DN745_02145.
Thiamin diphosphate + 2-Oxobutanoate => 2-(alpha-Hydroxypropyl)thiamine diphosphate. 2-Oxobutanoate + Thiamin diphosphate <=> 2-(alpha-Hydroxypropyl)thiamine diphosphate + CO2 (R10996, EC 1.2.4.4). Catalysed by 2-oxoisovalerate dehydrogenase E1 component: DN745_06885.
2-(alpha-Hydroxypropyl)thiamine diphosphate + Enzyme N6-(lipoyl)lysine <=> Enzyme N6-(S-propyldihydrolipoyl)lysine + Thiamin diphosphate (R10997, EC 1.2.4.4). Catalysed by 2-oxoisovalerate dehydrogenase E1 component: DN745_06885.
Enzyme N6-(dihydrolipoyl)lysine => Enzyme N6-(lipoyl)lysine. Enzyme N6-(dihydrolipoyl)lysine + NAD+ <=> Enzyme N6-(lipoyl)lysine + NADH + H+ (R07618, EC 1.8.1.4). Catalysed by dihydrolipoyl dehydrogenase: DN745_02610, lpdA (DN745_14805), lpdA (DN745_16365).
Propanoate <=> Propanoyl phosphate. ATP + Propanoate <=> ADP + Propanoyl phosphate (R01353, EC 2.7.2.1). Catalysed by acetate kinase: DN745_16865.
beta-Alanine <=> 3-Oxopropanoate. beta-Alanine + 2-Oxoglutarate <=> 3-Oxopropanoate + L-Glutamate (R00908, EC 2.6.1.19). Catalysed by 4-aminobutyrate aminotransferase / (S)-3-amino-2-methylpropionate transaminase / 5-aminovalerate transaminase: DN745_14675.
Acetyl-CoA => Malonyl-CoA. ATP + Acetyl-CoA + HCO3- <=> ADP + Orthophosphate + Malonyl-CoA (R00742, EC 6.4.1.2). Catalysed by acetyl-CoA carboxylase, biotin carboxylase subunit: accC (DN745_00285); acetyl-CoA/propionyl-CoA carboxylase carboxyl transferase subunit: DN745_09200.
Succinate <=> Succinyl-CoA. ATP + Succinate + CoA <=> ADP + Orthophosphate + Succinyl-CoA (R00405, EC 6.2.1.5). Catalysed by succinyl-CoA synthetase alpha subunit: DN745_07390; succinyl-CoA synthetase beta subunit: DN745_07385.
